Organism: Mycobacterium decipiens. Proteins placed by automatic annotation (unreviewed entries).

Sub-pathway: AMP from ADP
Step 1 of 1: adenylate kinase (EC 2.7.4.3). Genes: adk (B8W66_00480, A0A1X2M008)
  AMP + ATP = 2 ADP [RHEA:12973]

Sub-pathway: AMP from adenine
Step 1 of 1: adenine phosphoribosyltransferase (EC 2.4.2.7). Genes: apt (B8W66_20990, A0A1X2LRA7)
  AMP + diphosphate = 5-phospho-alpha-D-ribose 1-diphosphate + adenine [RHEA:16609]

Pathway: AMP biosynthesis via salvage pathway (purine metabolism) in Mycobacterium decipiens.
